Purine nucleoside salvage in Actinorugispora endophytica

Class: Purine metabolism. Proteins placed by automatic annotation (unreviewed entries).

Member: purine-nucleoside phosphorylase (EC 2.4.2.1). Genes: EV190_13322 (A0A4R6UE40), EV190_11767 (A0A4R6UPA4)
  a purine 2'-deoxy-D-ribonucleoside + phosphate = a purine nucleobase + 2-deoxy-alpha-D-ribose 1-phosphate [RHEA:36431]
